# TMEM52B
Organism: Homo sapiens
Modification: phosphorylation
Evidence: text mining, prediction, high-throughput screens or automatic expansion of pathway diagrams; not curated as such by hand; the effect may be indirect
Protein name: Transmembrane protein 52B

Proteins and sites reported downstream:
- CTNNB1: Ser33 [REACH; PMID 33641663]